Sphingolipid metabolism in unclassified Agathobaculum (metagenomic species pangenome msp_0650)
Subsystem of Gut microbiome atlas model msp_0650, a genome-scale metabolic model of unclassified Agathobaculum (metagenomic species pangenome msp_0650). It holds 5 reactions.
The model file names no subsystems; reactions are grouped by the subsystem or pathway that their identifiers have in BiGG, VMH, KEGG or MetaCyc, so a group may be only a fragment of its pathway.

1. beta-D-Galactosyl-1,4-beta-D-glucosylceramide galactohydrolase (rxn02409), EC 3.2.1.23
   H2O + LacCer -> beta D-Galactose + Glucocerebroside  (cytosol)

2. D-Glucosyl-N-acylsphingosine glucohydrolase (rxn01089), EC 3.2.1.45
   H2O + Glucocerebroside -> D-Glucose + Ceramide  (cytosol)

3. Acylneuraminyl hydrolase (rxn02821), EC 3.2.1.18
   H2O + GM4 -> Neu5Ac + Cerebroside  (cytosol)

4. beta-D-Galactosyl-1,4-beta-D-glucosylceramide galactohydrolase (rxn11567), EC 3.2.1.23
   H2O + LacCer -> Galactose + Glucocerebroside  (cytosol)

5. Digalactosylceramide galactohydrolase (rxn11587), EC 3.2.1.22
   H2O + Digalactosylceramide -> Galactose + Cerebroside  (cytosol)